Nitrate reduction (assimilation) in Fomitopsis schrenkii

Class: Nitrogen metabolism. Proteins placed by automatic annotation (unreviewed entries).

Member: nitrite reductase [NAD(P)H] (EC 1.7.1.4); nitrite reductase (NADH) (EC 1.7.1.15). Genes: FOMPIDRAFT_57024 (S8FAT5)
  NH4(+) + 3 NAD(+) + 2 H2O = nitrite + 3 NADH + 5 H(+) [RHEA:24628]
  NH4(+) + 3 NADP(+) + 2 H2O = nitrite + 3 NADPH + 5 H(+) [RHEA:24632]
